MapMan bin: Protein modification > phosphorylation > TKL protein kinase superfamily > protein kinase (LRR-IX)
Species: Dioscorea dumetorum
Database: MapMan bin assignment (PLAZA 5.0)
Identifier: 18.4.1.9
Parent bin: Protein modification > phosphorylation > TKL protein kinase superfamily

Genes assigned to this bin (6):
- DDU049G0402
- DDU049G0547
- DDU354G0002
- DDU550G0016
- DDU879G0109
- DDU879G0324
